allantoin degradation IV (anaerobic) in Hapterophycus canaliculatus
Subsystem of phaeogem Hapterophycus canaliculatus MALE, a genome-scale metabolic model of Hapterophycus canaliculatus. It holds 3 reactions and 2 genes.

- (S)-ureidoglycolate + NAD(P)+ → N-carbamoyl-2-oxoglycine + NAD(P)H + H+ in the cytosol. (S)-Ureidoglycolate:NAD+ oxidoreductase, encoded by H_canaliculatus_M_contigs17606_1_1 and H_canaliculatus_M_contigs9162_2_1.
- carbamate + 2 H+ → CO2 + ammonium in the cytosol. cyanase, no gene assigned.
- (S)-ureidoglycolate + NAD+ → N-carbamoyl-2-oxoglycine + NADH + H+ in the cytosol. (S)-Ureidoglycolate:NAD+ oxidoreductase, encoded by H_canaliculatus_M_contigs17606_1_1 and H_canaliculatus_M_contigs9162_2_1.